L-serine biosynthesis in Mesorhizobium denitrificans

Class: Amino-acid biosynthesis. Proteins placed by automatic annotation (unreviewed entries).

Sub-pathway: L-serine from 3-phospho-D-glycerate
Step 1 of 3: phosphoglycerate dehydrogenase (EC 1.1.1.95). Genes: DY251_09555 (A0A371XFL4)
  (2R)-3-phosphoglycerate + NAD(+) = 3-phosphooxypyruvate + NADH + H(+) [RHEA:12641]
Step 2 of 3: phosphoserine transaminase (EC 2.6.1.52). Genes: DY251_09550 (A0A371XF51)
  O-phospho-L-serine + 2-oxoglutarate = 3-phosphooxypyruvate + L-glutamate [RHEA:14329]
Step 3 of 3: phosphoserine phosphatase (EC 3.1.3.3). Genes: serB (DY251_07895, A0A371XG24)
  O-phospho-L-serine + H2O = L-serine + phosphate [RHEA:21208]
  O-phospho-D-serine + H2O = D-serine + phosphate [RHEA:24873]
